Urea cycle in Rhodanobacter thiooxydans

Class: Nitrogen metabolism. Proteins placed by automatic annotation (unreviewed entries).

Sub-pathway: L-ornithine and urea from L-arginine
Step 1 of 1: arginase (EC 3.5.3.1). Genes: RHOFW104T7_13970 (A0A154QGT8)
  L-arginine + H2O = urea + L-ornithine [RHEA:20569]
